Organism: Loigolactobacillus backii. Proteins placed by automatic annotation (unreviewed entries).

Sub-pathway: 2-oxobutanoate from L-threonine
Step 1 of 1: threonine ammonia-lyase (EC 4.3.1.19). Genes: ilvA (AYR53_01690, A0A192GZR6)
  L-threonine = 2-oxobutanoate + NH4(+) [RHEA:22108]

Sub-pathway: L-isoleucine from 2-oxobutanoate
Step 1 of 4: acetolactate synthase (EC 2.2.1.6). Genes: AYR53_01705 (A0A192GZY1), AYR53_01700 (A0A192H015)
  2 pyruvate + H(+) = (2S)-2-acetolactate + CO2 [RHEA:25249]
Step 2 of 4: ketol-acid reductoisomerase (NADP(+)) (EC 1.1.1.86); ketol-acid reductoisomerase [NAD(P)(+)] (EC 1.1.1.383). Genes: ilvC (AYR53_01695, A0A192H0V6)
  (2R)-2,3-dihydroxy-3-methylbutanoate + NADP(+) = (2S)-2-acetolactate + NADPH + H(+) [RHEA:22068]
  (2R,3R)-2,3-dihydroxy-3-methylpentanoate + NADP(+) = (S)-2-ethyl-2-hydroxy-3-oxobutanoate + NADPH + H(+) [RHEA:13493]
Step 3 of 4: dihydroxy-acid dehydratase (EC 4.2.1.9). Genes: ilvD (AYR53_00870, A0A192GY43), ilvD (AYR53_01715, A0A192GZS2)
  (2R)-2,3-dihydroxy-3-methylbutanoate = 3-methyl-2-oxobutanoate + H2O [RHEA:24809]
  (2R,3R)-2,3-dihydroxy-3-methylpentanoate = (S)-3-methyl-2-oxopentanoate + H2O [RHEA:27694]
Step 4 of 4: branched-chain-amino-acid transaminase (EC 2.6.1.42). Genes: AYR53_01675 (A0A192H010)
  L-isoleucine + 2-oxoglutarate = (S)-3-methyl-2-oxopentanoate + L-glutamate [RHEA:24801]
  L-valine + 2-oxoglutarate = 3-methyl-2-oxobutanoate + L-glutamate [RHEA:24813]
  L-leucine + 2-oxoglutarate = 4-methyl-2-oxopentanoate + L-glutamate [RHEA:18321]

Pathway: L-isoleucine biosynthesis (amino-acid biosynthesis) in Loigolactobacillus backii.
